One subsystem of AGORA2 Streptococcus gallolyticus subsp gallolyticus ATCC BAA 2069, a genome-scale metabolic model of Streptococcus gallolyticus subsp gallolyticus ATCC BAA 2069, version 2.01: 12 reactions and 12 genes.

- apoprotein + Coenzyme A -> acyl carrier protein + proton + adenosine 3,5-bismonophosphate(4-) in the cytosol. acyl-carrier protein synthase (EC 2.7.8.7), encoded by SGGBAA2069_RS09430.
- ATP + pantetheine <-> ADP + proton + Pantetheine 4-phosphate in the cytosol. ATP:Pantothenate 4-Phosphotransferase (EC 2.7.1.33), encoded by 990317.3.1120_7.peg.
- ATP + proton + Pantetheine 4-phosphate -> Dephospho-CoA + Diphosphate in the cytosol. Phosphopantetheine Adenylyltransferase (Ec 2.7.7.3), encoded by 990317.3.465_15.peg or 990317.3.466_15.peg.
- ATP + Dephospho-CoA -> ADP + Coenzyme A + proton in the cytosol. Dephospho Coenzyme A Kinase (EC 2.7.1.24), encoded by 990317.3.1649_12.peg.
- 2-Dehydropantoate <-> 3-methyl-2-oxobutanoate + formaldehyde in the cytosol. 2 dehydropantoate formaldehyde lyase 3 methyl 2 oxobutanoate forming, encoded by SGGBAA2069_RS00320.
- 3-methyl-2-oxobutanoate + Water + 5,10-Methylenetetrahydrofolate -> 2-Dehydropantoate + 5,6,7,8-Tetrahydrofolate in the cytosol. 3-methyl-2-oxobutanoate hydroxymethyltransferase (EC 2.1.2.11), encoded by 990317.3.174.peg.
- 2-Dehydropantoate + proton + Nicotinamide adenine dinucleotide phosphate - reduced -> Nicotinamide adenine dinucleotide phosphate + (R)-Pantoate in the cytosol. 2-dehydropantoate 2-reductase (EC 1.1.1.169), encoded by 990317.3.243.peg.
- beta-alanine + ATP + (R)-Pantoate -> AMP + proton + (R)-Pantothenate + Diphosphate in the cytosol. pantothenate synthase (EC 6.3.2.1), encoded by 990317.3.173.peg.
- ATP + (R)-Pantothenate -> D-4-Phosphopantothenate + ADP + proton in the cytosol. Pantothenate Kinase (EC 2.7.1.33), encoded by 990317.3.1120_7.peg.
- D-4-Phosphopantothenate + ATP + L-cysteine -> N-((R)-4-Phosphopantothenoyl)-L-cysteine + AMP + proton + Diphosphate in the cytosol. Phosphopantothenate-Cysteine Ligase (EC 6.3.2.-, 6.3.2.5), encoded by SGGBAA2069_RS05820.
- N-((R)-4-Phosphopantothenoyl)-L-cysteine + proton -> Carbon dioxide + Pantetheine 4-phosphate in the cytosol. Phosphopantothenoylcysteine Decarboxylase (EC 4.1.1.36), encoded by 990317.3.1101.peg.
- D-4-Phosphopantothenate + CTP + L-cysteine -> N-((R)-4-Phosphopantothenoyl)-L-cysteine + CMP + proton + Diphosphate in the cytosol. (R)-4-Phosphopantothenate:L-Cysteine Ligase Ec:6.3.2.5, encoded by 990317.3.1100.peg.

Genes: SGGBAA2069_RS00320, SGGBAA2069_RS09430, 990317.3.1649_12.peg, 990317.3.243.peg, 990317.3.174.peg, 990317.3.173.peg, 990317.3.1120_7.peg, 990317.3.1101.peg, SGGBAA2069_RS05820, 990317.3.465_15.peg, 990317.3.466_15.peg, 990317.3.1100.peg

Subsystem: CoA synthesis